Glycine, serine, alanine, and threonine metabolism in Weissella bombi R 53094
Subsystem of EMBL GEMs Weissella bombi R 53094, a genome-scale metabolic model of Weissella bombi R 53094. It holds 3 reactions and 1 gene.
The model file names no subsystems; reactions are grouped by the subsystem or pathway that their identifiers have in BiGG, VMH, KEGG or MetaCyc, so a group may be only a fragment of its pathway.

1. HSDx, EC 1.1.1.3
   L-Homoserine + NAD+ <-> L-Aspartate 4-semialdehyde + H+ + NADH  (cytosol)

2. L-allo-Threonine Aldolase, EC 4.1.2.5
   L-Allo-threonine -> Acetaldehyde + Glycine  (cytosol)
   Genes: WP_092462871.1

3. Threonine aldolase, EC 4.1.2.5
   L-Threonine -> Acetaldehyde + Glycine  (cytosol)
   Genes: WP_092462871.1